Organism: Glycine max
Source: MapMan bin assignment (MapMan store resource 533)

Genes assigned to this bin (2):
- LOC100798548 (chlorophyll a-b binding protein P4, chloroplastic)
- LOC100802922 (chlorophyll a-b binding protein P4, chloroplastic)

MapMan bin: Photosynthesis > photophosphorylation > photosystem I > LHC-I complex > component LHCa4
Identifier: 1.1.4.1.4
Parent bin: Photosynthesis > photophosphorylation > photosystem I > LHC-I complex
